AGORA2 Lachnospiraceae nov ERR1203967: genome-scale metabolic model of Lachnospiraceae nov ERR1203967 (version 2.01)
AGORA2 reconstructs the metabolism of human-associated microbes: drafts from KBase/ModelSEED refined with the DEMETER pipeline (Heinken et al. 2023, PMID 36658342).

The model has 993 reactions, 925 metabolites and 676 genes. Metabolites by compartment: cytoplasm 813, extracellular 112.
Reactions are grouped by the subsystem they have in other AGORA2 strains.

Subsystems (reactions, genes):
- Glycerophospholipid metabolism: 131, 13
- Transport, extracellular: 122, 114
- Exchange/demand reaction: 122, 116
- Fatty acid synthesis: 88, 4
- Nucleotide interconversion: 41, 34
- Cell wall biosynthesis: 30, 23
- Vitamin B12 metabolism: 23, 17
- Glycolysis/gluconeogenesis: 23, 32
- Pyrimidine synthesis: 23, 23
- Folate metabolism: 21, 16
- Pyruvate metabolism: 20, 26
- Valine, leucine, and isoleucine metabolism: 19, 11
- Arginine and proline metabolism: 18, 18
- Peptide metabolism: 18, 4
- Glycine, serine, alanine, and threonine metabolism: 16, 17
- Pentose phosphate pathway: 15, 23
- NAD metabolism: 14, 11
- Terpenoid backbone biosynthesis: 14, 11
- Methionine and cysteine metabolism: 13, 14
- Histidine metabolism: 12, 12
- Purine synthesis: 11, 13
- Aminosugar metabolism: 11, 10
- Pyrimidine catabolism: 11, 6
- Purine catabolism: 10, 9
- Phenylalanine metabolism: 10, 11
- Starch and sucrose metabolism: 9, 8
- Ubiquinone and other terpenoid-quinone biosynthesis: 9, 0
- Citric acid cycle: 9, 7
- CoA synthesis: 8, 7
- Alanine and aspartate metabolism: 8, 11
- Tryptophan metabolism: 8, 7
- Lysine metabolism: 7, 8
- Urea cycle: 6, 6
- Glutamate metabolism: 6, 10
- Fructose and mannose metabolism: 6, 9
- Thiamine metabolism: 6, 9
- Respiration: 5, 7
- Vitamin B6 metabolism: 4, 4
- Nucleotide salvage pathway: 4, 3
- Biotin metabolism: 4, 4
- Heme synthesis: 4, 4
- Cholesterol metabolism: 4, 5
- Vitamin B2 metabolism: 4, 5
- Glyoxylate and dicarboxylate metabolism: 4, 5
- Unassigned: 4, 5
- Propanoate metabolism: 3, 3
- Beta-alanine metabolism: 3, 1
- Butanoate metabolism: 3, 2
- Galactose metabolism: 3, 4
- Tyrosine metabolism: 3, 6
- Pentose and glucuronate interconversions: 2, 3
- Fatty acid oxidation: 2, 3
- Glutathione metabolism: 2, 4
- Nucleotide sugar metabolism: 2, 5
- tRNA Charging: 2, 2
- Aminobenzoate degradation: 1, 1
- Benzoate degradation: 1, 3
- Methane metabolism: 1, 3
- Tetrahydrobiopterin metabolism: 1, 1
- Inositol phosphate metabolism: 1, 1
- Squalene and cholesterol synthesis: 1, 1
- Oxidative phosphorylation: 1, 1
- Selenoamino acid metabolism: 1, 1
- Lipopolysaccharide biosynthesis: 1, 2
- ROS detoxification: 1, 2
- Others: 1, 1
- Sulfur metabolism: 1, 1
- Reactions with no subsystem: 1, 0